A KEGG organism pathway
Organism: Cronobacter dublinensis (Prokaryotes > Bacteria > Enterobacteria > Cronobacter)
The steps and any description are KEGG's general ones. This genome's genes are matched to them by orthology.

## Reaction sequence 1
Step 1: D-Glucose 1-phosphate => ADP-glucose. ATP + D-Glucose 1-phosphate <=> Diphosphate + ADP-glucose (R00948, EC 2.7.7.27). Catalysed by glucose-1-phosphate adenylyltransferase: glgC (AFK67_19275).
Step 2: ADP-glucose => Amylose. ADP-glucose + Amylose <=> ADP + Amylose (R02421, EC 2.4.1.21). Catalysed by starch synthase: glgA (AFK67_19270).
Step 3: Amylose <=> Starch (R02110, EC 2.4.1.18). Catalysed by 1,4-alpha-glucan branching enzyme: AFK67_19285.
Step 4: Starch => Maltodextrin. Starch + n H2O <=> (n+1) Maltodextrin (R11261, EC 3.2.1.68). Catalysed by isoamylase: AFK67_20955.
Step 5: Maltodextrin <=> 1-alpha-D-[(1->4)-alpha-D-Glucosyl](n-1)-alpha-D-glucopyranoside (R01824, EC 5.4.99.15). Catalysed by (1->4)-alpha-D-glucan 1-alpha-D-glucosylmutase: AFK67_20960.
Step 6: 1-alpha-D-[(1->4)-alpha-D-Glucosyl](n-1)-alpha-D-glucopyranoside => alpha,alpha-Trehalose. 1-alpha-D-[(1->4)-alpha-D-Glucosyl](n-1)-alpha-D-glucopyranoside + H2O <=> alpha,alpha-Trehalose + Maltodextrin (R11256, EC 3.2.1.141). Catalysed by maltooligosyltrehalose trehalohydrolase: AFK67_20965.

## Reaction sequence 2
Step 1: Starch => D-Glucose 1-phosphate. Starch + Orthophosphate <=> Amylose + D-Glucose 1-phosphate (R02111, EC 2.4.1.1). Catalysed by glycogen phosphorylase: AFK67_19225, AFK67_19265; 4-alpha-glucanotransferase: malQ (AFK67_19220); glycogen debranching enzyme: AFK67_19280.
Step 2: D-Glucose 1-phosphate <=> D-Glucose 6-phosphate (R08639, EC 5.4.2.2). Catalysed by phosphoglucomutase: AFK67_06210.

## Further reactions
  D-Glucose 1-phosphate => UDP-glucose. UTP + D-Glucose 1-phosphate <=> Diphosphate + UDP-glucose (R00289, EC 2.7.7.9). Catalysed by UTP--glucose-1-phosphate uridylyltransferase: AFK67_13185, AFK67_11070.
  D-Glucose => D-Glucose 6-phosphate. ATP + D-Glucose <=> ADP + D-Glucose 6-phosphate (R00299, EC 2.7.1.2). Catalysed by glucokinase: glk (AFK67_14620).
  alpha,alpha-Trehalose => D-Glucose. alpha,alpha-Trehalose + H2O <=> 2 D-Glucose (R00010, EC 3.2.1.28). Catalysed by alpha,alpha-trehalase: treA (AFK67_11500), treF (AFK67_09975).
  beta-D-Glucose 1-phosphate <=> D-Glucose 6-phosphate (R11310, EC 5.4.2.6). Catalysed by beta-phosphoglucomutase: AFK67_10680.
  D-Glucose 6-phosphate <=> D-Fructose 6-phosphate (R00771, EC 5.3.1.9). Catalysed by glucose-6-phosphate isomerase: pgi (AFK67_18550).
  UDP-glucose + D-Glucose 6-phosphate => alpha,alpha'-Trehalose 6-phosphate. UDP-glucose + alpha-D-Glucose 6-phosphate <=> UDP + alpha,alpha'-Trehalose 6-phosphate (R02737, EC 2.4.1.15). Catalysed by trehalose 6-phosphate synthase: AFK67_12505, AFK67_19620.
  alpha,alpha'-Trehalose 6-phosphate => D-Glucose + D-Glucose 6-phosphate. H2O + alpha,alpha'-Trehalose 6-phosphate <=> D-Glucose + D-Glucose 6-phosphate (R00837, EC 3.2.1.122, 3.2.1.93). Catalysed by trehalose-6-phosphate hydrolase: AFK67_17675; maltose-6'-phosphate glucosidase: AFK67_15160, AFK67_00365.
  alpha,alpha'-Trehalose 6-phosphate => alpha,alpha-Trehalose. alpha,alpha'-Trehalose 6-phosphate + H2O <=> alpha,alpha-Trehalose + Orthophosphate (R02778, EC 3.1.3.12). Catalysed by trehalose 6-phosphate phosphatase: AFK67_12510.
  alpha,alpha-Trehalose => alpha,alpha'-Trehalose 6-phosphate. alpha,alpha-Trehalose + Protein N(pi)-phospho-L-histidine <=> alpha,alpha'-Trehalose 6-phosphate + Protein histidine (R02780, EC 2.7.1.201). Catalysed by sugar PTS system EIIA component: AFK67_14740; trehalose PTS system EIIBC or EIIBCA component: AFK67_17670.
  Cellobiose => D-Glucose. Cellobiose + H2O <=> 2 D-Glucose (R00306, EC 3.2.1.21). Catalysed by beta-glucosidase: AFK67_13460.
  Cellobiose => 6-Phospho-beta-D-glucosyl-(1,4)-D-glucose. Protein N(pi)-phospho-L-histidine + Cellobiose <=> Protein histidine + 6-Phospho-beta-D-glucosyl-(1,4)-D-glucose (R11172, EC 2.7.1.205). Catalysed by cellobiose PTS system EIIA component: AFK67_01670, AFK67_17570; cellobiose PTS system EIIB component: AFK67_01675, AFK67_16755, AFK67_17560; cellobiose PTS system EIIC component: AFK67_09090, AFK67_03025, AFK67_16765, AFK67_17565.
  6-Phospho-beta-D-glucosyl-(1,4)-D-glucose => D-Glucose 6-phosphate + D-Glucose. 6-Phospho-beta-D-glucosyl-(1,4)-D-glucose + H2O <=> D-Glucose + D-Glucose 6-phosphate (R00839, EC 3.2.1.86). Catalysed by 6-phospho-beta-glucosidase: AFK67_08630; 6-phospho-beta-glucosidase: AFK67_06655, AFK67_06660, AFK67_09085, AFK67_02935, AFK67_16760, AFK67_20800, AFK67_16935.
  Cellodextrin => Cellobiose + D-Glucose. Cellodextrin + (n-2) H2O <=> (n-2) D-Glucose + Cellobiose (R02887, EC 3.2.1.21). Catalysed by beta-glucosidase: AFK67_13460.
  Starch <=> Dextrin + Maltose (R02112, EC 3.2.1.1). Catalysed by alpha-amylase: malS (AFK67_19965); maltose alpha-D-glucosyltransferase / alpha-amylase: AFK67_09705.
  Maltose => D-Glucose. Maltose + H2O <=> 2 D-Glucose (R00028, EC 3.2.1.20). Catalysed by alpha-glucosidase: AFK67_06805, AFK67_05925, AFK67_04895.
  Maltose <=> alpha,alpha-Trehalose (R01557, EC 5.4.99.16). Catalysed by maltose alpha-D-glucosyltransferase / alpha-amylase: AFK67_09705.
  Maltose => Maltose 6'-phosphate. Protein N(pi)-phospho-L-histidine + Maltose <=> Protein histidine + Maltose 6'-phosphate (R04111, EC 2.7.1.208). Catalysed by alpha-glucoside PTS system EIICB component: AFK67_00360; sugar PTS system EIIA component: AFK67_14740; maltose/glucose PTS system EIICB component: AFK67_16495, AFK67_09295, AFK67_15155.
  Maltose 6'-phosphate => D-Glucose + D-Glucose 6-phosphate. H2O + Maltose 6'-phosphate <=> D-Glucose + D-Glucose 6-phosphate (R00838, EC 3.2.1.122). Catalysed by maltose-6'-phosphate glucosidase: AFK67_15160, AFK67_00365.
  Maltose => D-Glucose + Amylose. Amylose + n D-Glucose <=> n Maltose (R05196, EC 2.4.1.25). Catalysed by 4-alpha-glucanotransferase: malQ.
  Maltodextrin => Maltose. Maltodextrin + H2O <=> Maltose (R11262, EC 3.2.1.1). Catalysed by alpha-amylase: malS; maltose alpha-D-glucosyltransferase / alpha-amylase: AFK67_09705.
  Sucrose => D-Glucose + D-Fructose. Sucrose + H2O <=> D-Fructose + D-Glucose (R00801, EC 3.2.1.20, 3.2.1.26). Catalysed by alpha-glucosidase: AFK67_06805, AFK67_05925, AFK67_04895; beta-fructofuranosidase: AFK67_02415.
  D-Fructose => D-Fructose 6-phosphate. ATP + D-Fructose <=> ADP + D-Fructose 6-phosphate (R00760, EC 2.7.1.4). Catalysed by fructokinase: AFK67_02430, AFK67_04860.
  Sucrose => Sucrose 6-phosphate. Sucrose + Protein N(pi)-phospho-L-histidine <=> Sucrose 6-phosphate + Protein histidine (R00811, EC 2.7.1.211). Catalysed by sucrose PTS system EIIBCA or EIIBC component: AFK67_02420, AFK67_15325.
  Sucrose 6-phosphate => D-Fructose + D-Glucose 6-phosphate. Sucrose 6-phosphate + H2O <=> D-Fructose + D-Glucose 6-phosphate (R03921, EC 3.2.1.26). Catalysed by beta-fructofuranosidase: AFK67_02415.
  UDP-glucose => Cellulose. UDP-glucose + Cellulose <=> UDP + Cellulose (R02889, EC 2.4.1.12). Catalysed by cellulose synthase (UDP-forming): bcsA (AFK67_19745).
  beta-D-Glucoside => D-Glucose. beta-D-Glucoside + H2O <=> D-Glucose + ROH (R03527, EC 3.2.1.21). Catalysed by beta-glucosidase: AFK67_13460.

This pathway is Starch and sucrose metabolism - Cronobacter dublinensis.
KEGG pathway cdm00500
Class: Metabolism > Carbohydrate metabolism

## Modules complete in this genome
  Trehalose biosynthesis, D-glucose-1P => trehalose (M00565)
  Glycogen degradation, glycogen => glucose-6P (M00855)
  Glycogen biosynthesis, glucose-1P => glycogen/starch (M00854)
